Organism: Lachnellula willkommii. Proteins placed by automatic annotation (unreviewed entries).

Sub-pathway: CO(2) and NH(3) from urea (urease route)
Step 1 of 1: urease (EC 3.5.1.5). Genes: ure1 (LAWI1_G002637, A0A559MEY9)
  urea + 2 H2O + H(+) = hydrogencarbonate + 2 NH4(+) [RHEA:20557]

Pathway: urea degradation (nitrogen metabolism) in Lachnellula willkommii.
